A KEGG organism pathway
Organism: Actinomyces gaoshouyii (Prokaryotes > Bacteria > Actinomycetota > Actinomyces)
Projected from a reference pathway through KEGG orthologs, so not all of it need apply to this organism.

Reaction sequence 1
(1) L-Aspartate => 4-Phospho-L-aspartate. ATP + L-Aspartate <=> ADP + 4-Phospho-L-aspartate (R00480, EC 2.7.2.4). Catalysed by aspartate kinase: B6G06_09585.
(2) 4-Phospho-L-aspartate => L-Aspartate 4-semialdehyde. L-Aspartate 4-semialdehyde + Orthophosphate + NADP+ <=> 4-Phospho-L-aspartate + NADPH + H+ (R02291, EC 1.2.1.11). Catalysed by aspartate-semialdehyde dehydrogenase: B6G06_09580.
(3) L-Aspartate 4-semialdehyde <=> L-Homoserine. L-Homoserine + NAD+ <=> L-Aspartate 4-semialdehyde + NADH + H+ (R01773, EC 1.1.1.3). Catalysed by homoserine dehydrogenase: B6G06_02065. Alternatively: L-Homoserine + NADP+ <=> L-Aspartate 4-semialdehyde + NADPH + H+ (R01775, EC 1.1.1.3). Catalysed by homoserine dehydrogenase: B6G06_02065.
(4) L-Homoserine => O-Phospho-L-homoserine. ATP + L-Homoserine <=> ADP + O-Phospho-L-homoserine (R01771, EC 2.7.1.39). Catalysed by homoserine kinase: B6G06_02070.
(5) O-Phospho-L-homoserine => L-Threonine. O-Phospho-L-homoserine + H2O <=> L-Threonine + Orthophosphate (R01466, EC 4.2.3.1). Catalysed by threonine synthase: B6G06_09935.

Reaction sequence 2
(1) 3-Phospho-D-glycerate <=> 3-Phosphonooxypyruvate. 3-Phospho-D-glycerate + NAD+ <=> 3-Phosphonooxypyruvate + NADH + H+ (R01513, EC 1.1.1.95). Catalysed by D-3-phosphoglycerate dehydrogenase / 2-oxoglutarate reductase: B6G06_09885.
(2) 3-Phosphonooxypyruvate <=> O-Phospho-L-serine. O-Phospho-L-serine + 2-Oxoglutarate <=> 3-Phosphonooxypyruvate + L-Glutamate (R04173, EC 2.6.1.52). Catalysed by phosphoserine aminotransferase: B6G06_09890.
(3) O-Phospho-L-serine => L-Serine. O-Phospho-L-serine + H2O <=> L-Serine + Orthophosphate (R00582, EC 3.1.3.3). Catalysed by phosphoserine phosphatase: B6G06_05260.

Reaction sequence 3 (genes listed for only part of it)
(1) Glycine + Lipoylprotein => [Protein]-S8-aminomethyldihydrolipoyllysine + CO2. Reaction R03425. No gene is listed for this step.
(2) [Protein]-S8-aminomethyldihydrolipoyllysine + Tetrahydrofolate <=> Dihydrolipoylprotein + 5,10-Methylenetetrahydrofolate + Ammonia (R04125, EC 2.1.2.10). Catalysed by glycine cleavage system T protein (aminomethyltransferase): B6G06_03055.
(3) Dihydrolipoylprotein => Lipoylprotein. Dihydrolipoylprotein + NAD+ <=> Lipoylprotein + NADH + H+ (R03815, EC 1.8.1.4). Catalysed by dihydrolipoyl dehydrogenase: B6G06_03980.
(4) From the substrate of step 2: Glycine + Tetrahydrofolate => Ammonia + 5,10-Methylenetetrahydrofolate. Glycine + Tetrahydrofolate + NAD+ <=> 5,10-Methylenetetrahydrofolate + Ammonia + CO2 + NADH + H+ (R01221, EC 1.4.1.27). Catalysed by dihydrolipoyl dehydrogenase: B6G06_03980; glycine cleavage system T protein (aminomethyltransferase): B6G06_03055.

Further reactions
* Glycine <=> L-Serine. 5,10-Methylenetetrahydrofolate + Glycine + H2O <=> Tetrahydrofolate + L-Serine (R00945, EC 2.1.2.1). Catalysed by glycine hydroxymethyltransferase: B6G06_06560.
* L-Serine => Pyruvate. L-Serine <=> Pyruvate + Ammonia (R00220, EC 4.3.1.19). Catalysed by threonine dehydratase: B6G06_01265.
* Glycine => Guanidinoacetate. L-Arginine + Glycine <=> L-Ornithine + Guanidinoacetate (R00565, EC 2.1.4.1). Catalysed by glycine amidinotransferase: B6G06_08790.
* L-Threonine => 2-Oxobutanoate. L-Threonine <=> 2-Oxobutanoate + Ammonia (R00996, EC 4.3.1.19). Catalysed by threonine dehydratase: B6G06_01265.
* L-Serine => L-Tryptophan. L-Serine + Indoleglycerol phosphate <=> L-Tryptophan + D-Glyceraldehyde 3-phosphate + H2O (R02722, EC 4.2.1.20). Catalysed by tryptophan synthase alpha chain: B6G06_05475; tryptophan synthase beta chain: B6G06_05470.
* D-Glycerate => 2-Phospho-D-glycerate. D-Glycerate + ATP <=> 2-Phospho-D-glycerate + ADP (R08572, EC 2.7.1.165). Catalysed by glycerate 2-kinase: B6G06_02245, B6G06_03765.
* 2-Phospho-D-glycerate <=> 3-Phospho-D-glycerate (R01518, EC 5.4.2.11). Catalysed by 2,3-bisphosphoglycerate-dependent phosphoglycerate mutase: B6G06_08730; 2,3-bisphosphoglycerate-dependent phosphoglycerate mutase: B6G06_03910.

The pathway described above: Glycine, serine and threonine metabolism - Actinomyces gaoshouyii
KEGG pathway actp00260
Class: Metabolism > Amino acid metabolism

Modules complete in this genome
* Serine biosynthesis, glycerate-3P => serine (M00020)
* Threonine biosynthesis, aspartate => homoserine => threonine (M00018)
